A KEGG organism pathway
Organism: Histophilus somni 2336 (Prokaryotes > Bacteria > other Gammaproteobacteria > Histophilus)
Derived from the reference map by orthology, which does not show that the pathway is active here.

Genes:
* HSM_1973: preprotein translocase, SecY subunit [K03076]
* HSM_0062: preprotein translocase, SecE subunit [K03073]
* HSM_0306: preprotein translocase, SecG subunit [K03075]
* HSM_0304: protein-export membrane protein SecD [K03072]
* HSM_0305: protein-export membrane protein SecF [K03074]
* HSM_0303: preprotein translocase, YajC subunit [K03210]
* HSM_2018: 60 kDa inner membrane insertion protein [K03217]
* HSM_1468: preprotein translocase, SecA subunit [K03070; EC 7.4.2.8]
* HSM_0022: protein-export protein SecB [K03071]
* HSM_0220: signal recognition particle protein [K03106; EC 3.6.5.4]
* ffs (HSM_R0048): SRP RNA; RNA component of signal recognition particle [K01983]
* HSM_0739: signal recognition particle-docking protein FtsY [K03110]
* HSM_1658: twin-arginine translocation protein, TatA/E family subunit [K03116]
* HSM_1659: twin-arginine translocation protein, TatB subunit [K03117]
* HSM_1660: Sec-independent protein translocase, TatC subunit [K03118]
* HSM_0837: signal peptidase I [K03100; EC 3.4.21.89]
* HSM_0051: lipoprotein signal peptidase [K03101; EC 3.4.23.36]

The pathway described above: Protein export - Histophilus somni 2336
KEGG pathway hsm03060
Class: Genetic Information Processing > Folding, sorting and degradation

The protein export is the active transport of proteins from the cytoplasm to the exterior of the cell, or to the periplasmic compartment in Gram-negative bacteria. The sec dependent pathway is the general protein export system that transports newly synthesized proteins into or across the cell membrane. The translocation channel is formed from a conserved trimeric membrane protein complex, called the Sec61/SecY complex. The twin-arginine translocation (Tat) pathway is another protein transport system that transports folded proteins in bacteria, archaea, and chloroplasts. Many Tat systems comprise three functionally different membrane proteins, TatA, TatB, and TatC, but TatA and TatE seem to have overlapping functions, with TatA having by far the more important role.
